MapMan bin: Nucleotide metabolism > purines > extracellular ATP > apyrase (APY)
Species: Carpinus fangiana
Database: MapMan bin assignment (PLAZA 5.0)
Identifier: 6.1.6.2
Parent bin: Nucleotide metabolism > purines > extracellular ATP

Genes assigned to this bin (1):
- Cfa008978
